Pentose phosphate pathway in Staphylococcus croceilyticus
Subsystem of 319942.14 (emmamglass/ProbioticsAndWomensHealth), a genome-scale metabolic model of Staphylococcus croceilyticus. It holds 23 reactions and 33 genes.
The model file names no subsystems; reactions are grouped by the subsystem or pathway that their identifiers have in BiGG, VMH, KEGG or MetaCyc, so a group may be only a fragment of its pathway.
Gene identifiers with a prefix, such as sha:SH0899, appear to be sequence matches in KEGG and can belong to other species.

1. Phosphoglucomutase (rxn34262_c), EC 5.4.2.2, 5.4.2.7
   Ribose 1-phosphate <=> alpha-D-Ribose 5-phosphate  (cytosol)
   Genes: sha:SH0899 or salx:SALLE_v1c03860 or shh:ShL2_00219

2. Transketolase (rxn34273_c), EC 2.2.1.1
   D-Xylulose5-phosphate + alpha-D-Ribose 5-phosphate <=> Glyceraldehyde3-phosphate + Sedoheptulose7-phosphate  (cytosol)
   Genes: apv:Apar_0129 or shh:ShL2_01442

3. 2-Deoxy-D-Ribose-5-Phosphate Acetaldehyde-Lyase (D-Glyceraldehyde-3-Phosphate-Forming) (rxn00784_c), EC 4.1.2.4
   deoxyribose-5-phosphate <=> Acetaldehyde + Glyceraldehyde3-phosphate  (cytosol)
   Genes: swa:A284_03775

4. Transaldolase (rxn33318_c), EC 2.2.1.2
   Sedoheptulose7-phosphate + Glyceraldehyde3-phosphate <=> D-fructose-6-phosphate + D-Erythrose4-phosphate  (cytosol)
   Genes: sha:SH1145

5. D-Fructose 6-phosphate:D-glyceraldehyde-3-phosphate glycolaldehyde transferase (rxn27536_c), EC 2.2.1.1
   D-Xylulose5-phosphate + D-Erythrose4-phosphate <=> Glyceraldehyde3-phosphate + 6-O-phosphonato-beta-D-fructofuranose  (cytosol)
   Genes: apv:Apar_0129 or shh:ShL2_01442

6. 2-Dehydro-3-Deoxy-D-Gluconate-6-Phosphate D-Glyceraldehyde-3-Phosphate-Lyase (rxn03884_c), EC 4.1.2.-, 4.1.2.14
   2-Keto-3-deoxy-6-phosphogluconate <=> Pyruvate + Glyceraldehyde3-phosphate  (cytosol)
   Genes: swa:A284_11505

7. D-Arabino-Hex-3-Ulose-6-Phosphate Isomerase (rxn16622_c), EC 5.3.1.27
   D-arabino-6-Phospho-hex-3-ulose <=> 6-O-phosphonato-beta-D-fructofuranose  (cytosol)
   Genes: slg:SLGD_02314 or mst:Msp_0247

8. 2-Deoxy-D-ribose 1-phosphate 1,5-phosphomutase (rxn01986_c), EC 5.4.2.7
   deoxyribose-1-phosphate <=> deoxyribose-5-phosphate  (cytosol)
   Genes: sha:SH0899

9. Deoxyribokinase (rxn01987_c), EC 2.7.1.15
   ADP + H+ + deoxyribose-5-phosphate <=> Thyminose + ATP  (cytosol)
   Genes: mbj:KQ51_01759 or lbw:C3V36_05180 or pcib:F9282_09580 or shom:EGX58_05385

10. Ribokinase (rxn33469_c), EC 2.7.1.15
   ATP + D-Ribose <=> ADP + H+ + ribose-5-phosphate  (cytosol)
   Genes: mbj:KQ51_01759 or lbw:C3V36_05180 or pcib:F9282_09580 or shom:EGX58_05385

11. 5-phosphoribose isomerase (rxn38284_c), EC 5.3.1.6
   ribose-5-phosphate <=> D-Ribulose5-phosphate  (cytosol)
   Genes: sha:SH0720 or pcay:FRD00_24375 or tit:Thit_0129

12. D-Arabino-Hex-3-Ulose-6-Phosphate Formaldehyde-Lyase (D-Ribulose-5-Phosphate-Forming) (rxn03643_c), EC 4.1.2.43
   D-Ribulose5-phosphate + Formaldehyde <=> D-arabino-6-Phospho-hex-3-ulose  (cytosol)
   Genes: shh:ShL2_02215

13. Phosphogluconate Dehydrogenase (Decarboxylating) (rxn38009_c), EC 1.1.1.351, 1.1.1.44
   6-Phospho-D-gluconate + NADP <=> NADPH + CO2 + D-Ribulose5-phosphate  (cytosol)
   Genes: mkr:MKOR_00050 or sha:SH1406 or snu:SPNA45_01674

14. Erythrose-4-Phosphate Epimerase (rxn28146_c), EC 5.1.3.1
   D-Ribulose5-phosphate <=> D-Xylulose5-phosphate  (cytosol)
   Genes: sha:SH1693

15. 5-phosphoribose pyrophosphorylase (rxn38273_c), EC 2.7.6.1
   ATP + ribose-5-phosphate <=> AMP + H+ + PRPP  (cytosol)
   Genes: slg:SLGD_02408

16. beta-D-Glucose:NADP+ 1-oxoreductase (rxn01109_c), EC 1.1.1.119, 1.1.1.47
   NADP + beta-D-Glucose <=> NADPH + H+ + Gluconolactone  (cytosol)
   Genes: scar:DWB96_03460 or scap:AYP1020_1432

17. D-Glucono-1,5-lactone lactonohydrolase (rxn01107_c), EC 3.1.1.17
   Gluconolactone + H2O <=> GLCN + H+  (cytosol)
   Genes: lyg:C1N55_02070

18. Gluconokinase (rxn34226_c), EC 2.7.1.12
   ATP + GLCN <=> ADP + H+ + 6-Phospho-D-gluconate  (cytosol)
   Genes: sha:SH0575

19. 6-Phosphogluconolactonase (rxn19018_c), EC 3.1.1.31
   6-phospho-D-glucono-1-5-lactone + H2O <=> H+ + 6-Phospho-D-gluconate  (cytosol)
   Genes: sha:SH1032

20. beta-D-Glucose:NAD+ 1-oxoreductase (rxn01108_c), EC 1.1.1.118, 1.1.1.47
   NAD + beta-D-Glucose <=> NADH + H+ + Gluconolactone  (cytosol)
   Genes: scar:DWB96_03460 or scap:AYP1020_1432

21. ATP:(R)-glycerate 2-phosphotransferase (rxn27876_c), EC 2.7.1.-, 2.7.1.165, 2.7.1.31
   ATP + Glycerate <=> ADP + H+ + 2-Phospho-D-glycerate  (cytosol)
   Genes: sha:SH2149 or shh:ShL2_00530 or caer:CSV91_07250

22. 6-phosphoglucose dehydrogenase (rxn38115_c), EC 1.1.1.49
   NADP + beta-D-Glucose 6-phosphate <=> NADPH + H+ + 6-phospho-D-glucono-1-5-lactone  (cytosol)
   Genes: shh:ShL2_01293

23. ATP:2-dehydro-3-deoxy-D-gluconate 6-phosphotransferase (rxn15220_c), EC 2.7.1.45
   ATP + 2-keto-3-deoxygluconate <=> 2-Dehydro-3-deoxy-D-galactonate 6-phosphate + ADP + H+  (cytosol)
   Genes: ssif:AL483_12135